A KEGG organism pathway
Organism: Barnesiella viscericola (Prokaryotes > Bacteria > Bacteroidota > Barnesiella)
Genes are placed on KEGG's reference pathway by orthology. The organism may not use every step.
Only part of this genome's gene assignments is listed here.

## Reaction sequence 1
Step 1: beta-D-Glucose 6-phosphate => D-Glucono-1,5-lactone 6-phosphate. beta-D-Glucose 6-phosphate + NADP+ <=> D-Glucono-1,5-lactone 6-phosphate + NADPH + H+ (R02736, EC 1.1.1.363, 1.1.1.49). Catalysed by glucose-6-phosphate 1-dehydrogenase: BARVI_05100. Alternatively: beta-D-Glucose 6-phosphate + NAD+ <=> D-Glucono-1,5-lactone 6-phosphate + NADH + H+ (R10907, EC 1.1.1.363). Catalysed by glucose-6-phosphate 1-dehydrogenase: BARVI_05100.
Step 2: D-Glucono-1,5-lactone 6-phosphate => 6-Phospho-D-gluconate. D-Glucono-1,5-lactone 6-phosphate + H2O <=> 6-Phospho-D-gluconate (R02035, EC 3.1.1.31). Catalysed by 6-phosphogluconolactonase: BARVI_05105.
Step 3: 6-Phospho-D-gluconate => D-Ribulose 5-phosphate. 6-Phospho-D-gluconate + NADP+ <=> D-Ribulose 5-phosphate + CO2 + NADPH + H+ (R01528, EC 1.1.1.44). Catalysed by 6-phosphogluconate dehydrogenase: BARVI_05095. Alternatively: 6-Phospho-D-gluconate + NAD+ <=> D-Ribulose 5-phosphate + CO2 + NADH + H+ (R10221, EC 1.1.1.343). Catalysed by 6-phosphogluconate dehydrogenase: BARVI_05095.

## Reaction sequence 2 (genes listed for only part of it)
Step 1: beta-D-Glucose 6-phosphate => D-Glucono-1,5-lactone 6-phosphate. Reaction R02736 (BARVI_05100), as in step 1 of reaction sequence 1. Alternatively: Reaction R10907 (BARVI_05100), as in step 1 of reaction sequence 1.
Step 2: D-Glucono-1,5-lactone 6-phosphate => 6-Phospho-D-gluconate. Reaction R02035 (BARVI_05105), as in step 2 of reaction sequence 1.
Step 3: 6-Phospho-D-gluconate => D-Ribulose 5-phosphate. Reaction R01528 (BARVI_05095), as in step 3 of reaction sequence 1. Alternatively: Reaction R10221 (BARVI_05095), as in step 3 of reaction sequence 1.
Step 4: D-Ribulose 5-phosphate <=> D-Xylulose 5-phosphate (R01529, EC 5.1.3.1). Catalysed by ribulose-phosphate 3-epimerase: BARVI_04195.
Step 5: From the product of step 3: D-Ribulose 5-phosphate <=> D-Ribose 5-phosphate. D-Ribose 5-phosphate <=> D-Ribulose 5-phosphate (R01056, EC 5.3.1.6). Catalysed by ribose 5-phosphate isomerase B: BARVI_09270.
Step 6: D-Ribose 5-phosphate + D-Xylulose 5-phosphate <=> Sedoheptulose 7-phosphate + D-Glyceraldehyde 3-phosphate. Sedoheptulose 7-phosphate + D-Glyceraldehyde 3-phosphate <=> D-Ribose 5-phosphate + D-Xylulose 5-phosphate (R01641, EC 2.2.1.1). Catalysed by transketolase: BARVI_05490.
Step 7: Sedoheptulose 7-phosphate + D-Glyceraldehyde 3-phosphate <=> D-Erythrose 4-phosphate + D-Fructose 6-phosphate. Reaction R08575.
Step 8: D-Erythrose 4-phosphate + D-Xylulose 5-phosphate <=> D-Fructose 6-phosphate + D-Glyceraldehyde 3-phosphate. D-Fructose 6-phosphate + D-Glyceraldehyde 3-phosphate <=> D-Erythrose 4-phosphate + D-Xylulose 5-phosphate (R01067, EC 2.2.1.1). Catalysed by transketolase: BARVI_05490.
Step 9: D-Fructose 6-phosphate <=> alpha-D-Glucose 6-phosphate. alpha-D-Glucose 6-phosphate <=> D-Fructose 6-phosphate (R13199, EC 5.3.1.9). Catalysed by glucose-6-phosphate isomerase: pgi (BARVI_05570).
Step 10: alpha-D-Glucose 6-phosphate <=> beta-D-Glucose 6-phosphate (R02739, EC 5.3.1.9). Catalysed by glucose-6-phosphate isomerase: pgi.

## Reaction sequence 3 (genes listed for only part of it)
Step 1: D-Ribulose 5-phosphate + Formaldehyde <=> D-arabino-Hex-3-ulose 6-phosphate. Reaction R05338.
Step 2: D-arabino-Hex-3-ulose 6-phosphate <=> D-Fructose 6-phosphate. Reaction R05339.
Step 3: D-Fructose 6-phosphate => D-Fructose 1,6-bisphosphate. ATP + D-Fructose 6-phosphate <=> ADP + D-Fructose 1,6-bisphosphate (R00756, EC 2.7.1.11). Catalysed by 6-phosphofructokinase 1: BARVI_05830.
Step 4: D-Fructose 1,6-bisphosphate <=> D-Glyceraldehyde 3-phosphate. D-Fructose 1,6-bisphosphate <=> Glycerone phosphate + D-Glyceraldehyde 3-phosphate (R01068, EC 4.1.2.13). Catalysed by fructose-bisphosphate aldolase, class II: BARVI_09105.

## Further reactions
* D-Ribose 5-phosphate <=> 5-Phospho-alpha-D-ribose 1-diphosphate. ATP + D-Ribose 5-phosphate <=> AMP + 5-Phospho-alpha-D-ribose 1-diphosphate (R01049, EC 2.7.6.1). Catalysed by ribose-phosphate pyrophosphokinase: BARVI_04550.
* D-Fructose 6-phosphate <=> D-Fructose 1,6-bisphosphate. Diphosphate + D-Fructose 6-phosphate <=> Orthophosphate + D-Fructose 1,6-bisphosphate (R00764, EC 2.7.1.90). Catalysed by diphosphate-dependent phosphofructokinase: BARVI_05695.
* alpha-D-Glucose 6-phosphate <=> beta-D-Fructose 6-phosphate (R02740, EC 5.3.1.9). Catalysed by glucose-6-phosphate isomerase: pgi.
* alpha-D-Ribose 1-phosphate <=> D-Ribose 5-phosphate (R01057, EC 5.4.2.2). Catalysed by phosphoglucomutase: BARVI_04435.
* 2-Deoxy-D-ribose 5-phosphate <=> D-Glyceraldehyde 3-phosphate. 2-Deoxy-D-ribose 5-phosphate <=> D-Glyceraldehyde 3-phosphate + Acetaldehyde (R01066, EC 4.1.2.4). Catalysed by deoxyribose-phosphate aldolase: BARVI_07465.

This pathway is Pentose phosphate pathway - Barnesiella viscericola.
KEGG pathway bvs00030
Class: Metabolism > Carbohydrate metabolism

The pentose phosphate pathway is a process of glucose turnover that produces NADPH as reducing equivalents and pentoses as essential parts of nucleotides. There are two different phases in the pathway. One is irreversible oxidative phase in which glucose-6P is converted to ribulose-5P by oxidative decarboxylation, and NADPH is generated. The other is reversible non-oxidative phase in which phosphorylated sugars are interconverted to generate xylulose-5P, ribulose-5P, and ribose-5P. Phosphoribosyl pyrophosphate (PRPP) formed from ribose-5P is an activated compound used in the biosynthesis of histidine and purine/pyrimidine nucleotides. This pathway map also shows the Entner-Doudoroff pathway where 6-P-gluconate is dehydrated and then cleaved into pyruvate and glyceraldehyde-3P.

## Modules complete in this genome
* PRPP biosynthesis, ribose-5P => PRPP (M00005)
* Pentose phosphate pathway, oxidative phase, glucose-6P => ribulose-5P (M00006)
